Organism: Punica granatum
Source: MapMan bin assignment (PLAZA 5.0)

Genes assigned to this bin (1):
- PGR083G1767

MapMan bin: Chromatin organisation > DNA methylation > RNA-independent DNA methylation > ASI1-AIPP1-EDM2 chromatin silencing regulator complex > component AIPP1/EDM3
Identifier: 12.5.2.5.2
Parent bin: Chromatin organisation > DNA methylation > RNA-independent DNA methylation > ASI1-AIPP1-EDM2 chromatin silencing regulator complex
